# Amino acid metabolism > degradation > branched-chain amino acid > branched-chain alpha-keto acid dehydrogenase complex

Organism: Zea mays
Source: MapMan bin assignment (PLAZA 5.0)

Amino acid metabolism > degradation > branched-chain amino acid > branched-chain alpha-keto acid dehydrogenase complex > E1 2-oxoisovalerate dehydrogenase subcomplex (1):
- LOC100273293 (uncharacterized LOC100273293)

Amino acid metabolism > degradation > branched-chain amino acid > branched-chain alpha-keto acid dehydrogenase complex > lipoamide acyltransferase component E2 (1):
LOC100283617

Amino acid metabolism > degradation > branched-chain amino acid > branched-chain alpha-keto acid dehydrogenase complex > dihydrolipoamide dehydrogenase component E3 (2):
- LOC103650140 (dihydrolipoyl dehydrogenase 1, mitochondrial)
- LOC100501719 (Dihydrolipoyl dehydrogenase)

Identifier: 4.2.7.2
Parent bin: Amino acid metabolism > degradation > branched-chain amino acid
Child terms with annotated genes: Amino acid metabolism > degradation > branched-chain amino acid > branched-chain alpha-keto acid dehydrogenase complex > E1 2-oxoisovalerate dehydrogenase subcomplex (1); Amino acid metabolism > degradation > branched-chain amino acid > branched-chain alpha-keto acid dehydrogenase complex > lipoamide acyltransferase component E2 (1); Amino acid metabolism > degradation > branched-chain amino acid > branched-chain alpha-keto acid dehydrogenase complex > dihydrolipoamide dehydrogenase component E3 (2)
